# Porphyrin metabolism - Niabella yanshanensis
KEGG pathway nyn00860
Organism: Niabella yanshanensis (Prokaryotes > Bacteria > Bacteroidota > Niabella)
The steps and any description are KEGG's general ones. This genome's genes are matched to them by orthology.
Class: Metabolism > Metabolism of cofactors and vitamins

Porphyrins are a group of chemical compounds with the backbone ring structure consisting of four linked pyrrole units. Metal complexes of porphyrins, as well as those of corrinoids with the one-carbon shorter ring structure, play important biological roles. They include iron-containing heme, magnesium-containing chlorophyll, nickel-containing coenzyme F430 and cobalt-containing cobamide (such as vitamin B12 coenzyme) as shown in this map.

Heme biosynthesis, plants and bacteria, glutamate => heme (module M00121, complete in this genome)
(1) L-Glutamate => L-Glutamyl-tRNA(Glu). tRNA(Glu) + L-Glutamate + ATP <=> L-Glutamyl-tRNA(Glu) + Diphosphate + AMP (R05578, EC 6.1.1.17). Catalysed by glutamyl-tRNA synthetase: gltX (U0035_16500).
(2) L-Glutamyl-tRNA(Glu) => (S)-4-Amino-5-oxopentanoate. L-Glutamyl-tRNA(Glu) + NADPH + H+ <=> (S)-4-Amino-5-oxopentanoate + tRNA(Glu) + NADP+ (R04109, EC 1.2.1.70). Catalysed by glutamyl-tRNA reductase: hemA (U0035_17085).
(3) (S)-4-Amino-5-oxopentanoate => 5-Aminolevulinate. 5-Aminolevulinate <=> (S)-4-Amino-5-oxopentanoate (R02272, EC 5.4.3.8). Catalysed by glutamate-1-semialdehyde 2,1-aminomutase: hemL (U0035_17140).
(4) 5-Aminolevulinate => Porphobilinogen. 2 5-Aminolevulinate <=> Porphobilinogen + 2 H2O (R00036, EC 4.2.1.24). Catalysed by porphobilinogen synthase: hemB (U0035_17125).
(5) Porphobilinogen => Hydroxymethylbilane. 4 Porphobilinogen + H2O <=> Hydroxymethylbilane + 4 Ammonia (R00084, EC 2.5.1.61). Catalysed by hydroxymethylbilane synthase: hemC (U0035_17090).
(6) Hydroxymethylbilane => Uroporphyrinogen III. Hydroxymethylbilane <=> Uroporphyrinogen III + H2O (R03165, EC 4.2.1.75). Catalysed by uroporphyrinogen-III synthase: U0035_18360.
(7) Uroporphyrinogen III => Coproporphyrinogen III. Uroporphyrinogen III <=> Coproporphyrinogen III + 4 CO2 (R03197, EC 4.1.1.37). Catalysed by uroporphyrinogen decarboxylase: hemE (U0035_17100).
(8) Coproporphyrinogen III => Protoporphyrinogen IX. Coproporphyrinogen III + Oxygen <=> Protoporphyrinogen IX + 2 CO2 + 2 H2O (R03220, EC 1.3.3.3). Catalysed by coproporphyrinogen III oxidase: hemF (U0035_17110). Alternatively: Coproporphyrinogen III + 2 S-Adenosyl-L-methionine <=> Protoporphyrinogen IX + 2 CO2 + 2 L-Methionine + 2 5'-Deoxyadenosine (R06895, EC 1.3.98.3). Catalysed by oxygen-independent coproporphyrinogen III oxidase: hemN (U0035_17130).
(9) Protoporphyrinogen IX => Protoporphyrin. Protoporphyrinogen IX + 3 Acceptor <=> Protoporphyrin + 3 Reduced acceptor (R12605, EC 1.3.99.-). Catalysed by protoporphyrinogen IX oxidase: U0035_17065.
(10) Protoporphyrin => Heme. Protoporphyrin + Fe2+ <=> Heme + 2 H+ (R00310, EC 4.98.1.1). Catalysed by protoporphyrin/coproporphyrin ferrochelatase: hemH (U0035_17080).

Siroheme biosynthesis, glutamyl-tRNA => siroheme (module M00846, complete in this genome)
(1) L-Glutamyl-tRNA(Glu) => (S)-4-Amino-5-oxopentanoate. Reaction R04109 (hemA), as in step 2 of module M00121.
(2) (S)-4-Amino-5-oxopentanoate => 5-Aminolevulinate. Reaction R02272 (hemL), as in step 3 of module M00121.
(3) 5-Aminolevulinate => Porphobilinogen. Reaction R00036 (hemB), as in step 4 of module M00121.
(4) Porphobilinogen => Hydroxymethylbilane. Reaction R00084 (hemC), as in step 5 of module M00121.
(5) Hydroxymethylbilane => Uroporphyrinogen III. Reaction R03165 (U0035_18360), as in step 6 of module M00121.
(6) Uroporphyrinogen III => Precorrin 2. 2 S-Adenosyl-L-methionine + Uroporphyrinogen III <=> 2 S-Adenosyl-L-homocysteine + Precorrin 2 (R03194, EC 2.1.1.107). Catalysed by uroporphyrin-III C-methyltransferase / precorrin-2 dehydrogenase / sirohydrochlorin ferrochelatase: cobA (U0035_10900); uroporphyrin-III C-methyltransferase: cobA (U0035_18595).
(7) Precorrin 2 => Sirohydrochlorin. Precorrin 2 + NAD+ <=> Sirohydrochlorin + NADH + H+ (R03947, EC 1.3.1.76). Catalysed by uroporphyrin-III C-methyltransferase / precorrin-2 dehydrogenase / sirohydrochlorin ferrochelatase: cobA.
(8) Sirohydrochlorin => Siroheme. Siroheme + 2 H+ <=> Fe2+ + Sirohydrochlorin (R02864, EC 4.99.1.4). Catalysed by uroporphyrin-III C-methyltransferase / precorrin-2 dehydrogenase / sirohydrochlorin ferrochelatase: cobA.

Further reactions
  Cob(II)yrinate a,c diamide => Adenosyl cobyrinate a,c diamide. 2 ATP + 2 Cob(II)yrinate a,c diamide + [Reduced NADPH---hemoprotein reductase] <=> 2 Triphosphate + 2 Adenosyl cobyrinate a,c diamide + [Oxidized NADPH---hemoprotein reductase] (R12184, EC 2.5.1.17). Catalysed by cob(I)alamin adenosyltransferase: U0035_06570.
  Coproporphyrin III => Fe-coproporphyrin III. Fe-coproporphyrin III + 2 H+ <=> Coproporphyrin III + Fe2+ (R11329, EC 4.99.1.9). Catalysed by protoporphyrin/coproporphyrin ferrochelatase: hemH.
  Cob(I)yrinate a,c diamide => Adenosyl cobyrinate a,c diamide. Cob(I)yrinate a,c diamide + ATP <=> Adenosyl cobyrinate a,c diamide + Triphosphate (R05220, EC 2.5.1.17). Catalysed by cob(I)alamin adenosyltransferase: U0035_06570.
  Uroporphyrinogen I => Coproporphyrinogen I. Uroporphyrinogen I <=> Coproporphyrinogen I + 4 CO2 (R04972, EC 4.1.1.37). Catalysed by uroporphyrinogen decarboxylase: hemE.
  Protoporphyrin => Magnesium protoporphyrin. ATP + Protoporphyrin + Magnesium cation + H2O <=> ADP + Orthophosphate + Magnesium protoporphyrin + 2 H+ (R03877, EC 6.6.1.1). Catalysed by magnesium chelatase subunit I: U0035_06700.
  Bilirubin beta-diglucuronide => D-Urobilinogen. Bilirubin beta-diglucuronide + 2 H2O + 3 Reduced acceptor <=> D-Urobilinogen + 2 D-Glucuronate + 3 Acceptor (R04979, EC 3.2.1.31). Catalysed by beta-glucuronidase: U0035_22865.
  Heme => Heme O. Heme + H2O + trans,trans-Farnesyl diphosphate <=> Heme O + Diphosphate (R07411, EC 2.5.1.141). Catalysed by heme o synthase: cyoE (U0035_12815).
  Heme O => Heme A. Heme O + H2O + 2 Acceptor <=> Heme A + 2 Reduced acceptor (R07412, EC 1.17.99.9). Catalysed by heme a synthase: U0035_12135.
  Cob(I)alamin => Cobamide coenzyme. ATP + Cob(I)alamin <=> Triphosphate + Cobamide coenzyme (R01492, EC 2.5.1.17). Catalysed by cob(I)alamin adenosyltransferase: U0035_06570.
  Cobinamide => Adenosyl cobinamide. ATP + Cobinamide <=> Triphosphate + Adenosyl cobinamide (R07268, EC 2.5.1.17). Catalysed by cob(I)alamin adenosyltransferase: U0035_06570.

Modules complete in this genome
  Heme biosynthesis, plants and bacteria, glutamate => heme (M00121)
  Siroheme biosynthesis, glutamyl-tRNA => siroheme (M00846)
